Target: Ptpn11
Organism: Rattus norvegicus (translated from human by orthology)
Evidence: text mining, prediction, high-throughput screens or automatic expansion of pathway diagrams; not curated as such by hand
Identifier: P41499
Protein name: Tyrosine-protein phosphatase non-receptor type 11

Text-mined or predicted regulation:
- Phosphorylation at Tyr62 by Igf1r [KEA; PMID 17570479]
- Phosphorylation at Tyr542 by Insr [Li2012]
- Phosphorylation at Tyr580 by Insr [Li2012]